Organism: Lotus japonicus
Source: MapMan bin assignment (MapMan store resource 543)

Subunit (2):
lotjagi1g1v0271300, lotjagi1g1v0320700

Subunit beta (1):
lotjagi3g1v0228300

MapMan bin: Amino acid metabolism > amino acid degradation > branched-chain amino acids > branched-chain alpha-keto acid dehydrogenase complex > E1 2-oxoisovalerate dehydrogenase subcomplex
Identifier: 4.6.7.2.1
Parent bin: Amino acid metabolism > amino acid degradation > branched-chain amino acids > branched-chain alpha-keto acid dehydrogenase complex
Child terms with annotated genes: Amino acid metabolism > amino acid degradation > branched-chain amino acids > branched-chain alpha-keto acid dehydrogenase complex > E1 2-oxoisovalerate dehydrogenase subcomplex > subunit alpha (2); Amino acid metabolism > amino acid degradation > branched-chain amino acids > branched-chain alpha-keto acid dehydrogenase complex > E1 2-oxoisovalerate dehydrogenase subcomplex > subunit beta (1)
